One subsystem of EMBL GEMs Cellulomonas bogoriensis 69B4 DSM 16987, a genome-scale metabolic model of Cellulomonas bogoriensis 69B4 DSM 16987: 12 reactions and 4 genes.
The model file names no subsystems; reactions are grouped by the subsystem or pathway that their identifiers have in BiGG, VMH, KEGG or MetaCyc, so a group may be only a fragment of its pathway.

1. Murein D,D-endopeptidase (murein5px4p) (periplasm)
   H2O + Two disacharide linked murein units, pentapeptide crosslinked tetrapeptide (A2pm->D-ala) (middle of chain) -> Two linked disacharide pentapeptide and tetrapeptide murein units (uncrosslinked, middle of chain)  (periplasm)
   Genes: WP_052105559.1

2. Murein D,D-endopeptidase (murein4px4px4p) (periplasm)
   H2O + Three disacharide linked murein units (tetrapeptide crosslinked tetrapeptide (A2pm->D-ala) & tetrapeptide corsslinked tetrapeptide (A2pm->D-ala)) (middle of chain) -> Three disacharide linked murein units (tetrapeptide crosslinked tetrapeptide (A2pm->D-ala), one uncrosslinked tetrapaptide) (middle of chain)  (periplasm)
   Genes: WP_052105559.1

3. Murein lytic transglycosylase (murein4px4p4p) (periplasm)
   Three disacharide linked murein units (tetrapeptide crosslinked tetrapeptide (A2pm->D-ala), one uncrosslinked tetrapaptide) (middle of chain) -> N-Acetyl-D-glucosamine(anhydrous)N-Acetylmuramyl-tetrapeptide + Two disacharide linked murein units, tetrapeptide corsslinked tetrapeptide (A2pm->D-ala) (middle of chain)  (periplasm)
   Genes: WP_052105218.1

4. N-Acetyl-D-glucosamine(anhydrous)N-Acetylmuramyl-tetrapeptide amidase (periplasm)
   N-Acetyl-D-glucosamine(anhydrous)N-Acetylmuramyl-tetrapeptide + H2O -> L-alanine-D-glutamate-meso-2,6-diaminoheptanedioate-D-alanine + N-Acetyl-D-glucosamine(anhydrous)N-Acetylmuramic acid  (periplasm)

5. Tetrapeptide L,D-carboxypeptidase (periplasm)
   L-alanine-D-glutamate-meso-2,6-diaminoheptanedioate-D-alanine + H2O -> L-alanine-D-glutamate-meso-2,6-diaminoheptanedioate + D-Alanine  (periplasm)

6. Tripeptide (LalaDgluMdap) transport via ABC system (periplasm)
   ATP [cytosol] + H2O [cytosol] + L-alanine-D-glutamate-meso-2,6-diaminoheptanedioate [periplasm] -> L-alanine-D-glutamate-meso-2,6-diaminoheptanedioate [cytosol] + ADP [cytosol] + H+ [cytosol] + Phosphate [cytosol]

7. UDP-N-acetylmuramate:L-alanyl-gamma-D-glutamyl-meso-diaminopimelate ligase
   L-alanine-D-glutamate-meso-2,6-diaminoheptanedioate + ATP + UDP-N-acetylmuramate -> ADP + H+ + Phosphate + UDP-N-acetylmuramoyl-L-alanyl-D-gamma-glutamyl-meso-2,6-diaminopimelate  (cytosol)

8. Murein D,D-endopeptidase (murein4px4p) (periplasm)
   H2O + Two disacharide linked murein units, tetrapeptide corsslinked tetrapeptide (A2pm->D-ala) (middle of chain) -> Two linked disacharide tetrapeptide murein units (uncrosslinked, middle of chain)  (periplasm)
   Genes: WP_052105559.1

9. Murein lytic transglycosylase (murein4p4p) (periplasm)
   Two linked disacharide tetrapeptide murein units (uncrosslinked, middle of chain) -> 2 N-Acetyl-D-glucosamine(anhydrous)N-Acetylmuramyl-tetrapeptide  (periplasm)
   Genes: WP_052105218.1

10. Murein L,D-endopeptidase (murein5px3p) (periplasm)
   H2O + Two disacharide linked murein units, pentapeptide corsslinked tripeptide (A2pm->A2pm) (middle of chain) -> Two linked disacharide pentapeptide and tripeptide murein units (uncrosslinked, middle of chain)  (periplasm)
   Genes: WP_035059603.1 or WP_035059736.1

11. Murein lytic transglycosylase (murein4p3p) (periplasm)
   Two linked disacharide tetrapeptide and tripeptide murein units (uncrosslinked, middle of chain) -> N-Acetyl-D-glucosamine(anhydrous)N-Acetylmuramyl-tripeptide + N-Acetyl-D-glucosamine(anhydrous)N-Acetylmuramyl-tetrapeptide  (periplasm)
   Genes: WP_052105218.1

12. N-Acetyl-D-glucosamine(anhydrous)N-Acetylmuramyl-tripeptide amidase (periplasm)
   N-Acetyl-D-glucosamine(anhydrous)N-Acetylmuramyl-tripeptide + H2O -> L-alanine-D-glutamate-meso-2,6-diaminoheptanedioate + N-Acetyl-D-glucosamine(anhydrous)N-Acetylmuramic acid  (periplasm)

Genes: WP_052105559.1, WP_035059603.1, WP_035059736.1, WP_052105218.1

Subsystem: Murein Recycling